# Protein homeostasis > ubiquitin-proteasome system > ubiquitin-fold protein conjugation > SUMO conjugation (sumoylation) > SUMO E3 ligase activities

Organism: Selaginella moellendorffii
Source: MapMan bin assignment (PLAZA 5.0)

Protein homeostasis > ubiquitin-proteasome system > ubiquitin-fold protein conjugation > SUMO conjugation (sumoylation) > SUMO E3 ligase activities > E3 ligase (SIZ1) (1):
SMO115G0269

Protein homeostasis > ubiquitin-proteasome system > ubiquitin-fold protein conjugation > SUMO conjugation (sumoylation) > SUMO E3 ligase activities > E3 ligase (HPY2/NSE2) (2):
SMO143G0268, SMO265G0056

Identifier: 19.2.2.2.4
Parent bin: Protein homeostasis > ubiquitin-proteasome system > ubiquitin-fold protein conjugation > SUMO conjugation (sumoylation)
Child terms with annotated genes: Protein homeostasis > ubiquitin-proteasome system > ubiquitin-fold protein conjugation > SUMO conjugation (sumoylation) > SUMO E3 ligase activities > E3 ligase (SIZ1) (1); Protein homeostasis > ubiquitin-proteasome system > ubiquitin-fold protein conjugation > SUMO conjugation (sumoylation) > SUMO E3 ligase activities > E3 ligase (HPY2/NSE2) (2)
